A KEGG organism pathway
Organism: Anoplophora glabripennis (Asian longhorned beetle) (Eukaryotes > Animals > Insects > Coleoptera)
Genes are placed on KEGG's reference pathway by orthology. The organism may not use every step.

[Reaction sequence 1]
(1) Pyruvate + Thiamin diphosphate => 2-(alpha-Hydroxyethyl)thiamine diphosphate. Pyruvate + Thiamin diphosphate <=> 2-(alpha-Hydroxyethyl)thiamine diphosphate + CO2 (R00014, EC 1.2.4.1). Catalysed by pyruvate dehydrogenase E1 component subunit alpha: 108907608, 108915893; pyruvate dehydrogenase E1 component subunit beta: 108918024.
(2) 2-(alpha-Hydroxyethyl)thiamine diphosphate + Enzyme N6-(lipoyl)lysine <=> [Dihydrolipoyllysine-residue acetyltransferase] S-acetyldihydrolipoyllysine + Thiamin diphosphate (R03270, EC 1.2.4.1). Catalysed by pyruvate dehydrogenase E1 component subunit alpha: 108907608, 108915893; pyruvate dehydrogenase E1 component subunit beta: 108918024.
(3) [Dihydrolipoyllysine-residue acetyltransferase] S-acetyldihydrolipoyllysine <=> Acetyl-CoA + Enzyme N6-(dihydrolipoyl)lysine. Acetyl-CoA + Enzyme N6-(dihydrolipoyl)lysine <=> CoA + [Dihydrolipoyllysine-residue acetyltransferase] S-acetyldihydrolipoyllysine (R02569, EC 2.3.1.12). Catalysed by pyruvate dehydrogenase E2 component (dihydrolipoyllysine-residue acetyltransferase): muc (108908562).
- Alternative to steps 1-3: Pyruvate => Acetyl-CoA. Pyruvate + CoA + NAD+ <=> Acetyl-CoA + CO2 + NADH + H+ (R00209, EC 1.2.1.104). Catalysed by pyruvate dehydrogenase E1 component subunit alpha: 108907608, 108915893; pyruvate dehydrogenase E1 component subunit beta: 108918024; dihydrolipoyl dehydrogenase: 108908950; pyruvate dehydrogenase E2 component (dihydrolipoyllysine-residue acetyltransferase): muc.
(4) Enzyme N6-(dihydrolipoyl)lysine <=> Enzyme N6-(lipoyl)lysine. Enzyme N6-(dihydrolipoyl)lysine + NAD+ <=> Enzyme N6-(lipoyl)lysine + NADH + H+ (R07618, EC 1.8.1.4). Catalysed by dihydrolipoyl dehydrogenase: 108908950.

[Further reactions]
- (S)-Malate <=> Pyruvate + CO2. (S)-Malate + NADP+ <=> Pyruvate + CO2 + NADPH + H+ (R00216, EC 1.1.1.40). Catalysed by malate dehydrogenase (oxaloacetate-decarboxylating)(NADP+): 108910325, Men-b (108910392).
- Oxaloacetate <=> (S)-Malate. (S)-Malate + NAD+ <=> Oxaloacetate + NADH + H+ (R00342, EC 1.1.1.37). Catalysed by malate dehydrogenase: Mdh1 (108917464); malate dehydrogenase: 108904227, Mdh2 (108912380), 108914084.
- Phosphoenolpyruvate => Pyruvate. ATP + Pyruvate <=> ADP + Phosphoenolpyruvate (R00200, EC 2.7.1.40). Catalysed by pyruvate kinase: 108903522, 108906536.
- Acetyl phosphate => Acetate. Acetyl phosphate + H2O <=> Acetate + Orthophosphate (R00317, EC 3.6.1.7). Catalysed by acylphosphatase: 108905841, 108917286.
- Acetate <=> Acetyl adenylate. ATP + Acetate <=> Diphosphate + Acetyl adenylate (R00316, EC 6.2.1.1). Catalysed by acetyl-CoA synthetase: AcCoAS (108905628).
- Acetyl adenylate <=> Acetyl-CoA. Acetyl adenylate + CoA <=> AMP + Acetyl-CoA (R00236, EC 6.2.1.1). Catalysed by acetyl-CoA synthetase: AcCoAS.
- Acetyl-CoA => Acetoacetyl-CoA. 2 Acetyl-CoA <=> CoA + Acetoacetyl-CoA (R00238, EC 2.3.1.9). Catalysed by acetyl-CoA C-acetyltransferase: Acat1 (108910205).
- Pyruvate => Oxaloacetate. ATP + Pyruvate + HCO3- <=> ADP + Orthophosphate + Oxaloacetate (R00344, EC 6.4.1.1). Catalysed by pyruvate carboxylase: 108906463.
- Acetyl-CoA => Malonyl-CoA. ATP + Acetyl-CoA + HCO3- <=> ADP + Orthophosphate + Malonyl-CoA (R00742, EC 6.4.1.2). Catalysed by acetyl-CoA carboxylase / biotin carboxylase 1: 108909775.
- Phosphoenolpyruvate => Pyruvate. Nucleoside triphosphate + Pyruvate <=> NDP + Phosphoenolpyruvate (R02320, EC 2.7.1.40). Catalysed by pyruvate kinase: 108903522, 108906536.
- Oxaloacetate <=> Phosphoenolpyruvate. GTP + Oxaloacetate <=> GDP + Phosphoenolpyruvate + CO2 (R00431, EC 4.1.1.32). Catalysed by phosphoenolpyruvate carboxykinase (GTP): 108912625.
- Oxaloacetate <=> Phosphoenolpyruvate. ITP + Oxaloacetate <=> IDP + Phosphoenolpyruvate + CO2 (R00726, EC 4.1.1.32). Catalysed by phosphoenolpyruvate carboxykinase (GTP): 108912625.
- (S)-Malate <=> Fumarate. (S)-Malate <=> Fumarate + H2O (R01082, EC 4.2.1.2). Catalysed by fumarate hydratase, class II: 108908378.
- (S)-Lactate <=> Pyruvate. (S)-Lactate + NAD+ <=> Pyruvate + NADH + H+ (R00703, EC 1.1.1.27). Catalysed by L-lactate dehydrogenase: 108908287.
- Ethanol <=> Acetaldehyde. Ethanol + NADP+ <=> Acetaldehyde + NADPH + H+ (R00746, EC 1.1.1.2). Catalysed by alcohol dehydrogenase (NADP+): 108904590, 108911709, 108914609, 108917639, 108917640, 108917641, 108917663, 108917680, 108917681, 108917682, 108917683, 108917689, 108917690, 108917691, 111691302, 111691720, 111691739.
- Acetaldehyde <=> Acetate. Acetaldehyde + NAD+ + H2O <=> Acetate + NADH + H+ (R00710, EC 1.2.1.3). Catalysed by aldehyde dehydrogenase (NAD+): 108906878, 108907702, 108907704, 108917895; aldehyde dehydrogenase family 7 member A1: Aldh7A1 (108903200).
- Ethanol <=> Acetaldehyde. Ethanol + NAD+ <=> Acetaldehyde + NADH + H+ (R00754, EC 1.1.1.1). Catalysed by S-(hydroxymethyl)glutathione dehydrogenase / alcohol dehydrogenase: Fdh (108905732).
- (R)-S-Lactoylglutathione => (R)-Lactate. (R)-S-Lactoylglutathione + H2O <=> Glutathione + (R)-Lactate (R01736, EC 3.1.2.6). Catalysed by hydroxyacylglutathione hydrolase: 108910359.
- (R)-Lactaldehyde <=> Methylglyoxal. (R)-Lactaldehyde + NAD+ <=> Methylglyoxal + NADH + H+ (R02527, EC 1.1.1.79). Catalysed by glyoxylate/hydroxypyruvate reductase: 108912547.
- (R)-S-Lactoylglutathione <=> Methylglyoxal. (R)-S-Lactoylglutathione <=> Glutathione + Methylglyoxal (R02530, EC 4.4.1.5). Catalysed by lactoylglutathione lyase: 108911749.

[Other genes on the map]
- 108908627: fumarylacetoacetate hydrolase domain-containing protein 2A [K29029; EC 5.3.2.2]

[Compounds on the reference map, across all species]
Pyruvate; Acetyl-CoA; Acetate; Oxaloacetate; Succinate; Formate; Thiamin diphosphate; Phosphoenolpyruvate; Malonyl-CoA; Acetaldehyde; Fumarate; (S)-Malate; (S)-Lactate; Acetyl phosphate; (R)-Lactate; Acetoacetyl-CoA; (S)-Lactaldehyde; Ethanol; Methylglyoxal; (R)-Lactaldehyde; (R)-2-Hydroxybutane-1,2,4-tricarboxylate; (R)-2-Ethylmalate; alpha-Isopropylmalate; Acetylenedicarboxylate; (R)-S-Lactoylglutathione; 2-Hydroxyethylenedicarboxylate; 2-(alpha-Hydroxyethyl)thiamine diphosphate; Acetyl adenylate; 2-Propylmalate; Enzyme N6-(lipoyl)lysine; Enzyme N6-(dihydrolipoyl)lysine; [Dihydrolipoyllysine-residue acetyltransferase] S-acetyldihydrolipoyllysine

This pathway is Pyruvate metabolism - Anoplophora glabripennis (Asian longhorned beetle).
KEGG pathway agb00620
Class: Metabolism > Carbohydrate metabolism

[Modules complete in this genome]
- Pyruvate oxidation, pyruvate => acetyl-CoA (M00307)

[Related pathways]
- Glycolysis / Gluconeogenesis; Citrate cycle (TCA cycle); Fatty acid biosynthesis; Alanine, aspartate and glutamate metabolism; Glycine, serine and threonine metabolism; Valine, leucine and isoleucine biosynthesis; Glyoxylate and dicarboxylate metabolism; Propanoate metabolism; Butanoate metabolism; Nicotinate and nicotinamide metabolism
